Inorganic Ion Transport and Metabolism in Novosphingobium barchaimii LL02
Subsystem of EMBL GEMs Novosphingobium barchaimii LL02, a genome-scale metabolic model of Novosphingobium barchaimii LL02. It holds 38 reactions and 35 genes.
The model file names no subsystems; reactions are grouped by the subsystem or pathway that their identifiers have in BiGG, VMH, KEGG or MetaCyc, so a group may be only a fragment of its pathway.

reaction | equation | compartment | EC | gene rule | PMID
Arsenate reductase | Arsenate + 2 Reduced glutathione → Arsenite + Oxidized glutathione + H2O | cytosol | 1.20.4.1 | - | -
Chloride transport out via proton antiport (2:1) (periplasm) | H+ [cytosol] + 2 Chloride [periplasm] → 2 Chloride [cytosol] + H+ [periplasm] | several | - | WP_059149841.1 | -
Cobalt (Co+2) transport out via proton antiport (periplasm) | Co2+ [cytosol] + H+ [periplasm] → H+ [cytosol] + Co2+ [periplasm] | several | - | WP_021243460.1 or WP_059149657.1 or WP_059152902.1 | -
Cuprous Oxidase (Cu+1) | 4 Cu+ + 4 H+ + O2 → 4 Cu2+ + 2 H2O | periplasm | 1.16.3 | WP_021243450.1 or WP_059153041.1 | -
Copper transport in via permease (no H+) | Cu2+ [periplasm] → Cu2+ [cytosol] | several | - | - | -
Copper (Cu+2) ABC transporter (periplasm) | ATP [cytosol] + Cu2+ [cytosol] + H2O [cytosol] → ADP [cytosol] + H+ [cytosol] + Phosphate [cytosol] + Cu2+ [periplasm] | several | 3.6.3.4 | WP_051187041.1 | -
FMNH2-dependent monooxygenase | Reduced FMN + Isethionic acid + O2 → FMN + Glycolaldehyde + H+ + H2O + Sulfite | cytosol | 1.14.14.5 | WP_059150921.1 | -
FMNH2-dependent monooxygenase (methanesulfonate) | Reduced FMN + Methanesulfonate + O2 → Formaldehyde + FMN + H+ + H2O + Sulfite | cytosol | 1.14.14.5 | WP_059150921.1 | -
FMNH2-dependent monooxygenase (ethanesulfonate) | Ethanesulfonate + Reduced FMN + O2 → Acetaldehyde + FMN + H+ + H2O + Sulfite | cytosol | - | WP_059150921.1 | -
FMNH2-dependent monooxygenase (butanesulfonate) | Butanesulfonate + Reduced FMN + O2 → Butanal + FMN + H+ + H2O + Sulfite | cytosol | 1.14.14.5 | WP_059150921.1 | -
FMNH2-dependent monooxygenase (sulfoacetate) | Reduced FMN + O2 + Sulfoacetate → FMN + Glyoxylate + H+ + H2O + Sulfite | cytosol | - | WP_059150921.1 | -
Fe-enterobactin transport via ABC system (periplasm) | ATP [cytosol] + H2O [cytosol] + Fe-enterobactin [periplasm] → ADP [cytosol] + Fe-enterobactin [cytosol] + H+ [cytosol] + Phosphate [cytosol] | several | 3.6.3.34 | - | -
Fe-enterobactin reduction (Fe(III)-unloading) | Flavin adenine dinucleotide reduced + 2 Fe-enterobactin → 2 Enterochelin + Flavin adenine dinucleotide oxidized + 2 Fe2+ + 2 H+ | cytosol | - | - | -
Glycosyl transferase | Enterochelin + UDPglucose → H+ + UDP + Enterobactin monoglycosylated | cytosol | - | - | -
Glycosyl transferase | UDPglucose + Enterobactin monoglycosylated → H+ + UDP + Salmochelin-S4 | cytosol | - | - | -
Iron (Fe+2) transport out via proton antiport (periplasm) | Fe2+ [cytosol] + H+ [periplasm] → H+ [cytosol] + Fe2+ [periplasm] | several | - | WP_059152902.1 | -
Iron (II) transport via ABC system (periplasm) | ATP [cytosol] + H2O [cytosol] + Fe2+ [periplasm] → ADP [cytosol] + Fe2+ [cytosol] + H+ [cytosol] + Phosphate [cytosol] | several | - | WP_059150447.1 or WP_059151219.1 or WP_059151634.1 | -
Ferroxidase | 4 Fe2+ + 4 H+ + O2 → 4 Fe3+ + 2 H2O | periplasm | 1.16.3.1 | WP_021243450.1 or WP_059153041.1 | -
Enterochelin transport (secretion periplasm) | Enterochelin [periplasm] + H+ [periplasm] → H+ [cytosol] + Enterochelin [extracellular space] | several | - | WP_059152846.1 | -
Magnesium (Mg+2) ABC transporter (ubtake, periplasm) | ATP [cytosol] + H2O [cytosol] + Magnesium [periplasm] → ADP [cytosol] + H+ [cytosol] + Magnesium [cytosol] + Phosphate [cytosol] | several | 3.6.3.2 | WP_059151813.1 | -
Manganese (Mn+2) transport out via proton antiport (periplasm) | Mn2+ [cytosol] + H+ [periplasm] → H+ [cytosol] + Mn2+ [periplasm] | several | - | WP_021243460.1 or WP_059149657.1 or WP_059152902.1 | -
Molybdate transport via ABC system (periplasm) | ATP [cytosol] + H2O [cytosol] + Molybdate [periplasm] → ADP [cytosol] + H+ [cytosol] + Molybdate [cytosol] + Phosphate [cytosol] | several | 3.6.3.29 | (WP_059150415.1 and WP_059150416.1 and WP_059150793.1) or (WP_059150970.1 and WP_059150971.1 and WP_059150972.1 and WP_059151447.1) | -
Sodium proton antiporter (H:NA is 2) (periplasm) | Sodium [cytosol] + 2 H+ [periplasm] → 2 H+ [cytosol] + Sodium [periplasm] | several | - | WP_059152097.1 | -
Sodium transport out via proton antiport (cytoplasm to periplasm) | Sodium [cytosol] + H+ [periplasm] → H+ [cytosol] + Sodium [periplasm] | several | - | WP_059149868.1 or WP_059151323.1 or WP_059153266.1 | -
Ammonia reversible transport (periplasm) | Ammonium [periplasm] ⇌ Ammonium [cytosol] | several | - | WP_059150040.1 or WP_059152163.1 (can also be spontaneous) | -
Nickle (Ni+2) transport out via proton antiport (periplasm) | Nickel [cytosol] + H+ [periplasm] → H+ [cytosol] + Nickel [periplasm] | several | - | WP_021243460.1 or WP_059149657.1 or WP_059152902.1 | -
Nitrite transport in via proton symport, reversible (periplasm) | H+ [periplasm] + Nitrite [periplasm] ⇌ H+ [cytosol] + Nitrite [cytosol] | several | - | WP_059150979.1 | -
O2 transport via diffusion (periplasm) | O2 [periplasm] ⇌ O2 [cytosol] | several | - | none (spontaneous) | -
Phosphate reversible transport via symport (periplasm) | H+ [periplasm] + Phosphate [periplasm] ⇌ H+ [cytosol] + Phosphate [cytosol] | several | - | WP_059151210.1 or WP_059152367.1 | -
Salmochelin S4 transport secretion periplasm | H+ [periplasm] + Salmochelin-S4 [periplasm] → H+ [cytosol] + Salmochelin-S4 [extracellular space] | several | - | - | -
Sulfate transport via ABC system (periplasm) | ATP [cytosol] + H2O [cytosol] + Sulfate [periplasm] → ADP [cytosol] + H+ [cytosol] + Phosphate [cytosol] + Sulfate [cytosol] | several | 3.6.3.25 | (WP_059150415.1 and WP_059150416.1 and WP_059150793.1) or (WP_059150970.1 and WP_059150971.1 and WP_059150972.1 and WP_059151447.1) | -
Thiosulfate transport via ABC system (periplasm) | ATP [cytosol] + H2O [cytosol] + Thiosulfate [periplasm] → ADP [cytosol] + H+ [cytosol] + Phosphate [cytosol] + Thiosulfate [cytosol] | several | 3.6.3.25 | WP_059150970.1 and WP_059150971.1 and WP_059150972.1 and WP_059151447.1 | -
Zinc (Zn+2) transport out via proton antiport (periplasm) | Zinc [cytosol] + H+ [periplasm] → H+ [cytosol] + Zinc [periplasm] | several | - | WP_021243460.1 or WP_059149657.1 or WP_059152902.1 | -
Cadmium (Cd+2) transport out via proton antiport (periplasm) | Cadmium [cytosol] + H+ [periplasm] → H+ [cytosol] + Cadmium [periplasm] | several | - | WP_021243460.1 or WP_059149657.1 or WP_059152902.1 | -
Cadmium (+2) transport in via permease (no H+) | Cadmium [periplasm] → Cadmium [cytosol] | several | - | - | -
Potassium ABC transporter (periplasm) | ATP [cytosol] + H2O [cytosol] + Potassium [periplasm] → ADP [cytosol] + H+ [cytosol] + Potassium [cytosol] + Phosphate [cytosol] | several | 3.6.3.12 | WP_059152642.1 and WP_059152643.1 and WP_059152644.1 | -
Potassium transport out via proton antiport (periplasm) | Potassium [cytosol] + H+ [periplasm] → H+ [cytosol] + Potassium [periplasm] | several | - | WP_059149631.1 or WP_059151971.1 or WP_059153266.1 | -
Potassium transport in via proton symport (periplasm) | H+ [periplasm] + Potassium [periplasm] → H+ [cytosol] + Potassium [cytosol] | several | - | WP_082699871.1 | -